Lysine degradation - Dyadobacter fanqingshengii
KEGG pathway dfq00310
Organism: Dyadobacter fanqingshengii (Prokaryotes > Bacteria > Bacteroidota > Dyadobacter)
Projected from a reference pathway through KEGG orthologs, so not all of it need apply to this organism.
Class: Metabolism > Amino acid metabolism

[Reactions]
  (S)-2-Hydroxyglutarate => 2-Oxoglutarate. (S)-2-Hydroxyglutarate + Quinone <=> 2-Oxoglutarate + Hydroquinone (R12217, EC 1.1.5.13). Catalysed by (S)-2-hydroxyglutarate dehydrogenase: lhgO (NFI81_20685).
  Glutaryl-CoA => Crotonoyl-CoA. Glutaryl-CoA + Electron-transferring flavoprotein <=> Crotonoyl-CoA + Reduced electron-transferring flavoprotein + CO2 (R02488, EC 1.3.8.6). Catalysed by glutaryl-CoA dehydrogenase: NFI81_25305, NFI81_10870.
  Acetoacetyl-CoA => Acetyl-CoA. 2 Acetyl-CoA <=> CoA + Acetoacetyl-CoA (R00238, EC 2.3.1.9). Catalysed by acetyl-CoA C-acetyltransferase: NFI81_09440.
  L-2-Aminoadipate 6-semialdehyde <=> L-2-Aminoadipate (R13037). Catalysed by L-aminoadipate-semialdehyde dehydrogenase: NFI81_13230.
  [Dihydrolipoyllysine-residue succinyltransferase] S-glutaryldihydrolipoyllysine => Glutaryl-CoA. Glutaryl-CoA + Enzyme N6-(dihydrolipoyl)lysine <=> CoA + [Dihydrolipoyllysine-residue succinyltransferase] S-glutaryldihydrolipoyllysine (R02571, EC 2.3.1.61). Catalysed by 2-oxoglutarate dehydrogenase E2 component (dihydrolipoamide succinyltransferase): odhB (NFI81_25985), NFI81_07025.
  Enzyme N6-(dihydrolipoyl)lysine => Enzyme N6-(lipoyl)lysine. Enzyme N6-(dihydrolipoyl)lysine + NAD+ <=> Enzyme N6-(lipoyl)lysine + NADH + H+ (R07618, EC 1.8.1.4). Catalysed by dihydrolipoyl dehydrogenase: lpdA (NFI81_18495).
  D-Lysine <=> 6-Amino-2-oxohexanoate. D-Lysine + 2-Oxo acid <=> 6-Amino-2-oxohexanoate + D-Amino acid (R02851, EC 2.6.1.21). Catalysed by D-alanine transaminase: NFI81_20605.
